Disease: ENCEPHALOPATHY, ACUTE, INFECTION-INDUCED, 3
Species: Mus musculus
Database: Rat Genome Database disease ontology annotations
Identifier: DOID:9003471
Synonyms: ANE; FAMILIAL ACUTE NECROTIZING ENCEPHALOPATHY; IIAE3
Parent terms: is a brain disease
Evidence codes: ISO sequence orthology

Genes annotated directly (1):
- Ranbp2 (RAN binding protein 2): ISO from ClinVar PMID:19118815 | susceptibility, ISO from OMIM; ISO PMID:19118815
